UDP-alpha-D-glucuronate biosynthesis in Chimaeribacter coloradensis

Class: Nucleotide-sugar biosynthesis. Proteins placed by automatic annotation (unreviewed entries).

Sub-pathway: UDP-alpha-D-glucuronate from UDP-alpha-D-glucose
Step 1 of 1: UDP-glucose 6-dehydrogenase (EC 1.1.1.22). Genes: CYR32_14250 (A0A2N5DZC7)
  UDP-alpha-D-glucose + 2 NAD(+) + H2O = UDP-alpha-D-glucuronate + 2 NADH + 3 H(+) [RHEA:23596]
